Organism: Quercus lobata
Source: MapMan bin assignment (PLAZA 5.0)

Protein (2):
LOC115953136, ORP3C

Tethering protein (4):
LOC115968043, LOC115952471, LOC115974515, LOC115954803

MapMan bin: Lipid metabolism > lipid trafficking > endoplasmic reticulum-plasma membrane lipid transfer
Identifier: 5.8.1
Parent bin: Lipid metabolism > lipid trafficking
Child terms with annotated genes: Lipid metabolism > lipid trafficking > endoplasmic reticulum-plasma membrane lipid transfer > lipid transfer protein (ORP3a) (2); Lipid metabolism > lipid trafficking > endoplasmic reticulum-plasma membrane lipid transfer > endoplasmic reticulum-plasma membrane tethering protein (SYTa/b/c) (4)
